# Cell cycle > interphase

Organism: Cyanidioschyzon merolae
Source: MapMan bin assignment (Mercator4 X4, Ensembl Plants 39)

Cell cycle > interphase > G1 phase (7):
- CYME_CML181C (hypothetical protein)
- CYME_CML315C (similar to transcription factor DP-1)
- CYME_CMT038C (similar to retinoblastoma-family protein)
- CYME_CMT067C (transcription factor E2F)
- CYME_CMT433C (transcription factor E2F)
- CYME_CMT590C (CDK tyrosine kinase WEE1)
- CYME_CMT601C (similar to transcription factor DP-1)

Cell cycle > interphase > DNA replication (35):
CYME_CMB013C CYME_CMB052C CYME_CMD025C CYME_CMD110C CYME_CMF110C CYME_CMF127C CYME_CMG106C CYME_CMI176C CYME_CMI288C CYME_CMJ261C CYME_CMK133C CYME_CMK235C CYME_CMK284C CYME_CMK297C CYME_CML307C CYME_CML330C CYME_CMM263C CYME_CMN199C CYME_CMO137C CYME_CMO145C CYME_CMO313C CYME_CMP212C CYME_CMP303C CYME_CMP356C CYME_CMQ098C
CYME_CMQ381C CYME_CMR028C CYME_CMR136C CYME_CMR234C CYME_CMR406C CYME_CMS058C CYME_CMS101C CYME_CMS112C CYME_CMT087C CYME_CMT350C

Identifier: 13.2
Parent bin: Cell cycle
Child terms with annotated genes: Cell cycle > interphase > G1 phase (7); Cell cycle > interphase > DNA replication (35)
